Phospholipid biosynthesis in Gloeocapsa PCC 7428

Genome GCF_000317555.1 (Cyanobacteriota); 5 of 8 orthologous groups present.

- PlsC, 1-acyl-sn-glycerol-3-phosphate acyltransferase (COG0204; EC 2.3.1.51): GLO7428_RS09265 (WP_015188304.1, 334 aa), GLO7428_RS15935 (WP_196797619.1, 252 aa), GLO7428_RS16970 (WP_015189800.1, 249 aa), GLO7428_RS17010 (WP_015189808.1, 212 aa)
  a 1-acyl-sn-glycero-3-phosphate + an acyl-CoA = a 1,2-diacyl-sn-glycero-3-phosphate + CoA
- CdsA, CDP-diglyceride synthetase (COG0575; EC 2.7.7.41): GLO7428_RS06090 (WP_015187690.1, 289 aa)
  a 1,2-diacyl-sn-glycero-3-phosphate + CTP + H(+) = a CDP-1,2-diacyl-sn-glycerol + diphosphate
- Cls, Phosphatidylserine/phosphatidylglycerophosphate/cardiolipin synthase (COG1502; EC 2.7.8.8): GLO7428_RS15345 (WP_041918647.1, 430 aa), GLO7428_RS21355 (WP_231295514.1, 582 aa), GLO7428_RS26195 (WP_051038459.1, 178 aa)
  a CDP-1,2-diacyl-sn-glycerol + L-serine = a 1,2-diacyl-sn-glycero-3-phospho-L-serine + CMP + H(+)
- PgsA, Phosphatidylglycerophosphate synthase (COG0558; EC 2.7.8.5): GLO7428_RS02720 (WP_015187024.1, 192 aa)
  a CDP-1,2-diacyl-sn-glycerol + sn-glycerol 3-phosphate = a 1,2-diacyl-sn-glycero-3-phospho-(1'-sn-glycero-3'-phosphate) + CMP + H(+)
- PgpB, Membrane-associated phospholipid phosphatase (COG0671; EC 3.1.3.27): GLO7428_RS10725 (WP_015188570.1, 230 aa), GLO7428_RS16665 (WP_015189744.1, 305 aa)
  a 1,2-diacyl-sn-glycero-3-phospho-(1'-sn-glycero-3'-phosphate) + H2O = a 1,2-diacyl-sn-glycero-3-phospho-(1'-sn-glycerol) + phosphate
Not found in this genome: PlsB (COG2937), Psd (COG0688), PgpA (COG1267)
